Glycine, serine, alanine, and threonine metabolism in Coprococcus catus ERR2221258
Subsystem of AGORA2 Coprococcus catus ERR2221258, a genome-scale metabolic model of Coprococcus catus ERR2221258, version 2.01. It holds 12 reactions and 14 genes.

1. aspartate kinase, irreversible (ASPKi)
   L-aspartate + ATP → 4-Phospho-L-aspartate + ADP  (cytosol)
   Genes: ERR2221258.contigs.RAST.CDS.3070

2. aspartate-semialdehyde dehydrogenase (ASAD), EC 1.2.1.11
   L-Aspartate 4-semialdehyde + NADP+ + phosphate ⇌ 4-Phospho-L-aspartate + H+ + NADPH  (cytosol)
   Genes: ERR2221258.contigs.RAST.CDS.2190
   MetaNetX MNXR832

3. homoserine dehydrogenase (NADH) (HSDx), EC 1.1.1.3
   L-homoserine + NAD+ ⇌ L-Aspartate 4-semialdehyde + H+ + NADH  (cytosol)
   Genes: ERR2221258.contigs.RAST.CDS.839
   MetaNetX MNXR3044

4. homoserine dehydrogenase (NADPH) (HSDy), EC 1.1.1.3
   L-homoserine + NADP+ ⇌ L-Aspartate 4-semialdehyde + H+ + NADPH  (cytosol)
   Genes: ERR2221258.contigs.RAST.CDS.839
   MetaNetX MNXR3045

5. homoserine kinase (HSK), EC 2.7.1.39
   ATP + L-homoserine → ADP + H+ + O-phosphonato-L-homoserine(2-)  (cytosol)
   Genes: ERR2221258.contigs.RAST.CDS.447
   Rhea 13988; KEGG R01771; MetaNetX MNXR100737

6. Threonine Synthase (THRS), EC 4.2.3.1
   H2O + O-phosphonato-L-homoserine(2-) → phosphate + L-threonine  (cytosol)
   Genes: ERR2221258.contigs.RAST.CDS.1629
   KEGG R01466; MetaNetX MNXR104846

7. Threonine Aldolase (THRAr), EC 4.1.2.5
   L-threonine ⇌ Acetaldehyde + Glycine  (cytosol)
   Genes: ERR2221258.contigs.RAST.CDS.135
   MetaNetX MNXR5055

8. Glycine Hydroxymethyltransferase, Reversible (GHMT2r), EC 2.1.2.1
   L-serine + 5,6,7,8-Tetrahydrofolate ⇌ Glycine + H2O + 5,10-Methylenetetrahydrofolate  (cytosol)
   Genes: ERR2221258.contigs.RAST.CDS.2408
   Rhea 15484; KEGG R00945; MetaNetX MNXR100142

9. L-Threonine Deaminase (THRD_L), EC 4.3.1.19
   L-threonine → 2-Oxobutanoate + Ammonium  (cytosol)
   Genes: ERR2221258.contigs.RAST.CDS.496
   KEGG R00996; MetaNetX MNXR104714

10. 3-Phospho-D-glycerateNAD+ 2-oxidoreductase (PGCDr), EC 1.1.1.95
   3-Phospho-D-glycerate + NAD+ ⇌ 3-phosphonatooxypyruvate(3-) + H+ + NADH  (cytosol)
   Genes: ERR2221258.contigs.RAST.CDS.479 or ERR2221258.contigs.RAST.CDS.3214 or ERR2221258.contigs.RAST.CDS.2610 or ERR2221258.contigs.RAST.CDS.1073 or ERR2221258.contigs.RAST.CDS.3423
   MetaNetX MNXR4184

11. Phosphoserine Transaminase (PSERT), EC 2.6.1.52
   3-phosphonatooxypyruvate(3-) + L-glutamate → 2-Oxoglutarate + O-Phospho-L-serine  (cytosol)
   Genes: ERR2221258.contigs.RAST.CDS.1072
   Rhea 14332; KEGG R04173; MetaNetX MNXR103225

12. Phosphoserine Phosphatase (L-Serine) (PSP_L), EC 3.1.3.3
   H2O + O-Phospho-L-serine → phosphate + L-serine  (cytosol)
   Genes: ERR2221258.contigs.RAST.CDS.447
   Rhea 21211; KEGG R00582; MetaNetX MNXR103260

Genes: ERR2221258.contigs.RAST.CDS.2190, ERR2221258.contigs.RAST.CDS.3070, ERR2221258.contigs.RAST.CDS.2408, ERR2221258.contigs.RAST.CDS.839, ERR2221258.contigs.RAST.CDS.447, ERR2221258.contigs.RAST.CDS.479, ERR2221258.contigs.RAST.CDS.3214, ERR2221258.contigs.RAST.CDS.2610, ERR2221258.contigs.RAST.CDS.1073, ERR2221258.contigs.RAST.CDS.3423, ERR2221258.contigs.RAST.CDS.1072, ERR2221258.contigs.RAST.CDS.135, ERR2221258.contigs.RAST.CDS.496, ERR2221258.contigs.RAST.CDS.1629